Organism: Coccomyxa subellipsoidea C-169
Source: CsubellipsoideaCyc 1.0 (computationally predicted pathway/genome database)

Reaction steps:
1. 4a-hydroxy-N10-formyltetrahydrofolate => an N10-formyl-7,8-dihydrofolate + H2O (EC 4.2.1.96)
   enzyme: pterin-4alpha-carbinolamine dehydratase, encoded by 15998, 8543, 18000; evidence: computational
   follows step 3
2. an N10-formyl-7,8-dihydrofolate + NADH + H+ => an N10-formyltetrahydrofolate + NAD+ (EC 1.5.1.34)
   no enzyme is linked to this step in the database
3. L-phenylalanine + an N10-formyltetrahydrofolate + oxygen => 4a-hydroxy-N10-formyltetrahydrofolate + L-tyrosine (EC 1.14.16.1)
   enzyme: phenylalanine hydroxylase, encoded by 16625; evidence: computational

Genes (4): 15998, 8543, 18000, 16625

This is the pathway L-phenylalanine degradation V

Identifier: PWY-7158
Pathway class: L-phenylalanine Degradation
Evidence: computational

Summary:
Supporting evidence for this pathway in Coccomyxa subellipsoidea C-169: Enzyme(s) that catalyzes one or more of the key reactions in this pathway were predicted in Coccomyxa subellipsoidea C-169. 

Summary from MetaCyc:

Phenylalanine hydroxylase (PAH) catalyzes the degradation of phenylalanine to tyrosine. The enzyme was reported in human, animal and some microbes. Deficiency of PAH in human is related to the metabolic disorder phenylketonuria. It is only very recent, through a phylogenetic and biochemical study, PAH was shown to present in nonflowering plants [PMID 20959559]. Still, there is no evidence for its presence in flowering plants [PMID 20959559, 18245455]. The cofactor for human PAH is tetrahydrobiopterin [PMID 10727395] which however does not exist in plants. In vitro assay of recombinant PAH from chlamydomonas or moss showed highest enzyme activity with 10-formyltetrahydrofolate. Thus 10-formyltetrahydrofolate is very likely to be the in vivo cofactor in plants [PMID 20959559]. PAH reaction converts the cofactor 10-formyltetrahydrofolate to 10-formyltetrahydrofolate-4a-carbinolamine which needs to be recycled back to 10-formyltetrahydrofolate. Similar to the human pathway (see L-phenylalanine degradation I (aerobic)), the cofactor regeneration in plants needs pterin-4a-carbinolamine dehydratase (PCD) and q-dihydropterin reductase (qDHPR). Plant PCD has been identified [18245455], but qDHPR remains to be unknown in plants. The qDHPR reaction seems unlikely to be mediated by dihydrofolate reductase (DHFR, EC 1.5.1.3) because PAH and PCD are both plastidial yet DHFR is in mitochondria [PMID 21275646].
